Murein Recycling in Sediminispirochaeta smaragdinae DSM 11293
Subsystem of EMBL GEMs Sediminispirochaeta smaragdinae DSM 11293, a genome-scale metabolic model of Sediminispirochaeta smaragdinae DSM 11293. It holds 25 reactions and 14 genes.
The model file names no subsystems; reactions are grouped by the subsystem or pathway that their identifiers have in BiGG, VMH, KEGG or MetaCyc, so a group may be only a fragment of its pathway.

1. Murein D,D-endopeptidase (murein4px4px4p) (periplasm) (MDDEP4pp)
   H2O + Three disacharide linked murein units (tetrapeptide crosslinked tetrapeptide (A2pm->D-ala) & tetrapeptide corsslinked tetrapeptide (A2pm->D-ala)) (middle of chain) => Three disacharide linked murein units (tetrapeptide crosslinked tetrapeptide (A2pm->D-ala), one uncrosslinked tetrapaptide) (middle of chain)  (periplasm)

2. Murein lytic transglycosylase (murein4px4p4p) (periplasm) (MLTGY4pp)
   Three disacharide linked murein units (tetrapeptide crosslinked tetrapeptide (A2pm->D-ala), one uncrosslinked tetrapaptide) (middle of chain) => N-Acetyl-D-glucosamine(anhydrous)N-Acetylmuramyl-tetrapeptide + Two disacharide linked murein units, tetrapeptide corsslinked tetrapeptide (A2pm->D-ala) (middle of chain)  (periplasm)
   Genes: WP_013252894.1 or WP_013255420.1 or WP_013256370.1

3. N-Acetyl-D-glucosamine(anhydrous)N-Acetylmuramyl-tetrapeptide amidase (periplasm) (AGM4PApp)
   N-Acetyl-D-glucosamine(anhydrous)N-Acetylmuramyl-tetrapeptide + H2O => L-alanine-D-glutamate-meso-2,6-diaminoheptanedioate-D-alanine + N-Acetyl-D-glucosamine(anhydrous)N-Acetylmuramic acid  (periplasm)
   Genes: WP_013255490.1

4. GlcNAc-anhMurNAc tetrapeptide transport in via proton symport (periplasm) (AGM4Pt2pp)
   N-Acetyl-D-glucosamine(anhydrous)N-Acetylmuramyl-tetrapeptide [periplasm] + H+ [periplasm] => N-Acetyl-D-glucosamine(anhydrous)N-Acetylmuramyl-tetrapeptide [cytosol] + H+ [cytosol]

5. N-Acetyl-D-glucosamine(anhydrous)N-Acetylmuramyl-tetrapeptide amidase (AGM4PA)
   N-Acetyl-D-glucosamine(anhydrous)N-Acetylmuramyl-tetrapeptide + H2O => L-alanine-D-glutamate-meso-2,6-diaminoheptanedioate-D-alanine + N-Acetyl-D-glucosamine(anhydrous)N-Acetylmuramic acid  (cytosol)
   Genes: WP_013255490.1

6. Tetrapeptide L,D-carboxypeptidase (4PCP)
   L-alanine-D-glutamate-meso-2,6-diaminoheptanedioate-D-alanine + H2O => L-alanine-D-glutamate-meso-2,6-diaminoheptanedioate + D-Alanine  (cytosol)

7. L-alanyl-gamma-D-glutamyl-meso-diaminopimelate hydrolase (LADGMDH)
   L-alanine-D-glutamate-meso-2,6-diaminoheptanedioate + H2O => Meso-2,6-Diaminoheptanedioate + L-alanine-D-glutamate  (cytosol)

8. L-alanyl-gamma-glutamate epimerase (ALAGLUE), EC 5.1.1.20
   L-alanine-D-glutamate <=> L-alanine-L-glutamate  (cytosol)
   Genes: WP_013255329.1

9. L-alanyl-gamma-L-glutamate peptidase (LALGP), EC 3.4.13.18
   L-alanine-L-glutamate + H2O => L-Alanine + L-Glutamate  (cytosol)
   Genes: WP_013252658.1

10. N-Acetyl-D-glucosamine(anhydrous)N-Acetylmuramyl beta -1,4-N-acetylglucosaminidase (AGMH)
   N-Acetyl-D-glucosamine(anhydrous)N-Acetylmuramic acid + H2O => N-Acetyl-D-glucosamine + 1,6-anhydrous-N-Acetylmuramate  (cytosol)
   Genes: WP_013252886.1 or WP_013253755.1 or WP_013254131.1

11. N-acetylglucosamine kinase (ACGAMK), EC 2.7.1.59
   N-Acetyl-D-glucosamine + ATP => N-Acetyl-D-glucosamine 6-phosphate + ADP + H+  (cytosol)

12. 1,6-anhydrous-N-Acetylmuramate kinase (ANHMK)
   1,6-anhydrous-N-Acetylmuramate + ATP + H2O => N-acetylmuramate 6-phosphate + ADP + H+  (cytosol)
   Genes: WP_013253747.1

13. N-Acetyl-D-glucosamine(anhydrous)N-Acetylmuramyl-tetrapeptide beta -1,4-N-acetylglucosaminidase (AGM4PH)
   N-Acetyl-D-glucosamine(anhydrous)N-Acetylmuramyl-tetrapeptide + H2O => N-Acetyl-D-glucosamine + 1,6-anhydrous-N-Acetylmuramyl-tetrapeptide  (cytosol)
   Genes: WP_013252886.1 or WP_013253755.1 or WP_013254131.1

14. Anhydrous-N-Acetylmuramyl-tetrapeptide amidase (AM4PA)
   1,6-anhydrous-N-Acetylmuramyl-tetrapeptide + H2O => L-alanine-D-glutamate-meso-2,6-diaminoheptanedioate-D-alanine + 1,6-anhydrous-N-Acetylmuramate  (cytosol)
   Genes: WP_013255490.1

15. Murein D,D-endopeptidase (murein4px4p) (periplasm) (MDDEP1pp)
   H2O + Two disacharide linked murein units, tetrapeptide corsslinked tetrapeptide (A2pm->D-ala) (middle of chain) => Two linked disacharide tetrapeptide murein units (uncrosslinked, middle of chain)  (periplasm)

16. Murein lytic transglycosylase (murein4p4p) (periplasm) (MLTGY1pp)
   Two linked disacharide tetrapeptide murein units (uncrosslinked, middle of chain) => 2 N-Acetyl-D-glucosamine(anhydrous)N-Acetylmuramyl-tetrapeptide  (periplasm)
   Genes: WP_013252894.1 or WP_013255420.1 or WP_013256370.1

17. Murein L,D-endopeptidase (murein3px3p) (periplasm) (MLDEP1pp)
   H2O + Two disacharide linked murein units, tripeptide crosslinked tripeptide (A2pm->A2pm) (middle of chain) => Two linked disacharide tripeptide murein units (uncrosslinked, middle of chain)  (periplasm)
   Genes: WP_013254279.1 or WP_013254321.1 or WP_013255198.1 or WP_013256552.1

18. Murein lytic transglycosylase (murein3p3p) (periplasm) (MLTGY3pp)
   Two linked disacharide tripeptide murein units (uncrosslinked, middle of chain) => 2 N-Acetyl-D-glucosamine(anhydrous)N-Acetylmuramyl-tripeptide  (periplasm)
   Genes: WP_013252894.1 or WP_013255420.1 or WP_013256370.1

19. N-Acetyl-D-glucosamine(anhydrous)N-Acetylmuramyl-tripeptide amidase (periplasm) (AGM3PApp)
   N-Acetyl-D-glucosamine(anhydrous)N-Acetylmuramyl-tripeptide + H2O => L-alanine-D-glutamate-meso-2,6-diaminoheptanedioate + N-Acetyl-D-glucosamine(anhydrous)N-Acetylmuramic acid  (periplasm)
   Genes: WP_013255490.1

20. GlcNAc-anhMurNAc tripeptide transport in via proton symport (periplasm) (AGM3Pt2pp)
   N-Acetyl-D-glucosamine(anhydrous)N-Acetylmuramyl-tripeptide [periplasm] + H+ [periplasm] => N-Acetyl-D-glucosamine(anhydrous)N-Acetylmuramyl-tripeptide [cytosol] + H+ [cytosol]

21. N-Acetyl-D-glucosamine(anhydrous)N-Acetylmuramyl-tripeptide amidase (AGM3PA)
   N-Acetyl-D-glucosamine(anhydrous)N-Acetylmuramyl-tripeptide + H2O => L-alanine-D-glutamate-meso-2,6-diaminoheptanedioate + N-Acetyl-D-glucosamine(anhydrous)N-Acetylmuramic acid  (cytosol)
   Genes: WP_013255490.1

22. N-Acetyl-D-glucosamine(anhydrous)N-Acetylmuramyl-tripeptide beta -1,4-N-acetylglucosaminidase (AGM3PH)
   N-Acetyl-D-glucosamine(anhydrous)N-Acetylmuramyl-tripeptide + H2O => N-Acetyl-D-glucosamine + 1,6-anhydrous-N-Acetylmuramyl-tripeptide  (cytosol)
   Genes: WP_013252886.1 or WP_013253755.1 or WP_013254131.1

23. Anhydrous-N-Acetylmuramyl-tripeptide amidase (AM3PA)
   1,6-anhydrous-N-Acetylmuramyl-tripeptide + H2O => L-alanine-D-glutamate-meso-2,6-diaminoheptanedioate + 1,6-anhydrous-N-Acetylmuramate  (cytosol)
   Genes: WP_013255490.1

24. Murein L,D-endopeptidase (murein5px3p) (periplasm) (MLDEP2pp)
   H2O + Two disacharide linked murein units, pentapeptide corsslinked tripeptide (A2pm->A2pm) (middle of chain) => Two linked disacharide pentapeptide and tripeptide murein units (uncrosslinked, middle of chain)  (periplasm)
   Genes: WP_013254279.1 or WP_013254321.1 or WP_013255198.1 or WP_013256552.1

25. Murein lytic transglycosylase (murein4p3p) (periplasm) (MLTGY2pp)
   Two linked disacharide tetrapeptide and tripeptide murein units (uncrosslinked, middle of chain) => N-Acetyl-D-glucosamine(anhydrous)N-Acetylmuramyl-tripeptide + N-Acetyl-D-glucosamine(anhydrous)N-Acetylmuramyl-tetrapeptide  (periplasm)
   Genes: WP_013252894.1 or WP_013255420.1 or WP_013256370.1

Genes: WP_013255490.1, WP_013252886.1, WP_013253755.1, WP_013254131.1, WP_013255329.1, WP_013253747.1, WP_013252658.1, WP_013254279.1, WP_013254321.1, WP_013255198.1, WP_013256552.1, WP_013252894.1, WP_013255420.1, WP_013256370.1